Heme O biosynthesis in Paenibacillus pasadenensis

Class: Porphyrin-containing compound metabolism. Proteins placed by automatic annotation (unreviewed entries).

Sub-pathway: heme O from protoheme
Step 1 of 1: heme o synthase (EC 2.5.1.141). Genes: ctaB (B8V81_1519, A0A2N5NAF5)
  heme b + (2E,6E)-farnesyl diphosphate + H2O = Fe(II)-heme o + diphosphate [RHEA:28070]
